Alpha-glycerophosphate cycle in Amblyomma americanum

Class: Phospholipid metabolism. Proteins placed by automatic annotation (unreviewed entries).

Member: glycerol-3-phosphate dehydrogenase (NAD(+)) (EC 1.1.1.8). Genes: A0A0C9RUJ3
  sn-glycerol 3-phosphate + NAD(+) = dihydroxyacetone phosphate + NADH + H(+) [RHEA:11092]
